EMBL GEMs Aneurinibacillus migulanus DSM 2895: Fatty acid synthesis
Organism: Aneurinibacillus migulanus DSM 2895
3 reactions and 2 genes.
The model file names no subsystems; reactions are grouped by the subsystem or pathway that their identifiers have in BiGG, VMH, KEGG or MetaCyc, so a group may be only a fragment of its pathway.

1. B-ketoacyl synthetase (octadecanoate), EC 2.3.1.41
   Acetyl-CoA + 23 H+ + 8 Malonyl-CoA + 16 Nicotinamide adenine dinucleotide phosphate - reduced => 8 CO2 + 9 Coenzyme A + 7 H2O + 16 Nicotinamide adenine dinucleotide phosphate + Octadecanoate (n-C18:0)  (cytosol)
   Genes: fabF and WP_080787967.1

2. B-ketoacyl synthetase (n-C18:1)
   Acetyl-CoA + 22 H+ + 8 Malonyl-CoA + 15 Nicotinamide adenine dinucleotide phosphate - reduced => 8 CO2 + 9 Coenzyme A + 7 H2O + 15 Nicotinamide adenine dinucleotide phosphate + Octadecenoate (n-C18:1)  (cytosol)
   Genes: fabF and WP_080787967.1

3. B-ketoacyl synthetase (n-C16:1)
   Acetyl-CoA + 19 H+ + 7 Malonyl-CoA + 13 Nicotinamide adenine dinucleotide phosphate - reduced => 7 CO2 + 8 Coenzyme A + 6 H2O + Hexadecenoate (n-C16:1) + 13 Nicotinamide adenine dinucleotide phosphate  (cytosol)
   Genes: fabF and WP_080787967.1

Genes: fabF, WP_080787967.1